Pathway: Folate transport and metabolism - Methanobacterium congolense
KEGG pathway mcub04981
Organism: Methanobacterium congolense (Prokaryotes > Archaea > Methanobacteriota > Methanobacterium)
Derived from the reference map by orthology, which does not show that the pathway is active here.
Class: Organismal Systems > Digestive system

Genes:
- MTHFSD (MCBB_0923): Methenyltetrahydrofolate synthase domain-containing protein [K01934; EC 6.3.3.2]
- glyA (MCBB_2244): Serine hydroxymethyltransferase [K00600; EC 2.1.2.1]
- thyA_1 (MCBB_0461): putative thymidylate synthase [K00560; EC 2.1.1.45]
- thyA_3 (MCBB_1206): putative thymidylate synthase [K00560; EC 2.1.1.45]
